A KEGG organism pathway
Organism: Protaetiibacter larvae (Prokaryotes > Bacteria > Actinomycetota > Protaetiibacter)
Derived from the reference map by orthology, which does not show that the pathway is active here.

Genes
- FLP23_02920: peptidylprolyl isomerase [K03767; EC 5.2.1.8]

Name of this pathway: Viral life cycle - HIV-1 - Protaetiibacter larvae
KEGG pathway lyk03250
Class: Genetic Information Processing > Information processing in viruses
